# Fatty acid biosynthesis - Bartonella clarridgeiae
KEGG pathway bcd00061
Organism: Bartonella clarridgeiae (Prokaryotes > Bacteria > Alphaproteobacteria > Bartonella)
Projected from a reference pathway through KEGG orthologs, so not all of it need apply to this organism.
Class: Metabolism > Lipid metabolism

Fatty acid biosynthesis, elongation (module M00083, complete in this genome)
1) Acetyl-[acyl-carrier protein] + Malonyl-[acyl-carrier protein] => Acetoacetyl-[acp]. Acetyl-[acyl-carrier protein] + Malonyl-[acyl-carrier protein] <=> Acetoacetyl-[acp] + CO2 + Acyl-carrier protein (R04355, EC 2.3.1.179, 2.3.1.41). Catalysed by 3-oxoacyl-[acyl-carrier-protein] synthase I: fabB (BARCL_0140); 3-oxoacyl-[acyl-carrier-protein] synthase II: fabF (BARCL_0552), BARCL_0837, fabF (BARCL_0838).
2) Acetoacetyl-[acp] <=> (3R)-3-Hydroxybutanoyl-[acyl-carrier protein]. (3R)-3-Hydroxybutanoyl-[acyl-carrier protein] + NADP+ <=> Acetoacetyl-[acp] + NADPH + H+ (R04533, EC 1.1.1.100). Catalysed by 3-oxoacyl-[acyl-carrier protein] reductase: fabG (BARCL_0550).
3) (3R)-3-Hydroxybutanoyl-[acyl-carrier protein] <=> But-2-enoyl-[acyl-carrier protein]. (3R)-3-Hydroxybutanoyl-[acyl-carrier protein] <=> But-2-enoyl-[acyl-carrier protein] + H2O (R04428, EC 4.2.1.59). Catalysed by 3-hydroxyacyl-[acyl-carrier protein] dehydratase / trans-2-decenoyl-[acyl-carrier protein] isomerase: fabA (BARCL_0141); 3-hydroxyacyl-[acyl-carrier-protein] dehydratase: fabZ (BARCL_0873).
4) But-2-enoyl-[acyl-carrier protein] <=> Butyryl-[acp]. Butyryl-[acp] + NAD+ <=> But-2-enoyl-[acyl-carrier protein] + NADH + H+ (R04429, EC 1.3.1.9). Catalysed by enoyl-[acyl-carrier protein] reductase I: fabI (BARCL_0139), fabI (BARCL_0426). Alternatively: Butyryl-[acp] + NADP+ <=> But-2-enoyl-[acyl-carrier protein] + NADPH + H+ (R04430, EC 1.3.1.10). Catalysed by enoyl-[acyl-carrier protein] reductase I: fabI.
5) Butyryl-[acp] + Malonyl-[acyl-carrier protein] => 3-Oxohexanoyl-[acp]. Butyryl-[acp] + Malonyl-[acyl-carrier protein] <=> 3-Oxohexanoyl-[acp] + CO2 + Acyl-carrier protein (R04952, EC 2.3.1.179, 2.3.1.41). Catalysed by 3-oxoacyl-[acyl-carrier-protein] synthase I: fabB; 3-oxoacyl-[acyl-carrier-protein] synthase II: fabF, BARCL_0837.
6) 3-Oxohexanoyl-[acp] <=> (3R)-3-Hydroxyhexanoyl-[acyl-carrier protein]. (3R)-3-Hydroxyhexanoyl-[acyl-carrier protein] + NADP+ <=> 3-Oxohexanoyl-[acp] + NADPH + H+ (R04953, EC 1.1.1.100). Catalysed by 3-oxoacyl-[acyl-carrier protein] reductase: fabG.
7) (3R)-3-Hydroxyhexanoyl-[acyl-carrier protein] <=> trans-Hex-2-enoyl-[acp]. (3R)-3-Hydroxyhexanoyl-[acyl-carrier protein] <=> trans-Hex-2-enoyl-[acp] + H2O (R04954, EC 4.2.1.59). Catalysed by 3-hydroxyacyl-[acyl-carrier protein] dehydratase / trans-2-decenoyl-[acyl-carrier protein] isomerase: fabA; 3-hydroxyacyl-[acyl-carrier-protein] dehydratase: fabZ.
8) trans-Hex-2-enoyl-[acp] <=> Hexanoyl-[acp]. Hexanoyl-[acp] + NAD+ <=> trans-Hex-2-enoyl-[acp] + NADH + H+ (R04955, EC 1.3.1.9). Catalysed by enoyl-[acyl-carrier protein] reductase I: fabI. Alternatively: Hexanoyl-[acp] + NADP+ <=> trans-Hex-2-enoyl-[acp] + NADPH + H+ (R04956, EC 1.3.1.10). Catalysed by enoyl-[acyl-carrier protein] reductase I: fabI.
9) Hexanoyl-[acp] + Malonyl-[acyl-carrier protein] => 3-Oxooctanoyl-[acp]. Hexanoyl-[acp] + Malonyl-[acyl-carrier protein] <=> 3-Oxooctanoyl-[acp] + CO2 + Acyl-carrier protein (R04957, EC 2.3.1.179, 2.3.1.41). Catalysed by 3-oxoacyl-[acyl-carrier-protein] synthase I: fabB; 3-oxoacyl-[acyl-carrier-protein] synthase II: fabF, BARCL_0837.
10) 3-Oxooctanoyl-[acp] <=> (3R)-3-Hydroxyoctanoyl-[acyl-carrier protein]. (3R)-3-Hydroxyoctanoyl-[acyl-carrier protein] + NADP+ <=> 3-Oxooctanoyl-[acp] + NADPH + H+ (R04536, EC 1.1.1.100). Catalysed by 3-oxoacyl-[acyl-carrier protein] reductase: fabG.
11) (3R)-3-Hydroxyoctanoyl-[acyl-carrier protein] <=> trans-Oct-2-enoyl-[acp]. (3R)-3-Hydroxyoctanoyl-[acyl-carrier protein] <=> trans-Oct-2-enoyl-[acp] + H2O (R04537, EC 4.2.1.59). Catalysed by 3-hydroxyacyl-[acyl-carrier protein] dehydratase / trans-2-decenoyl-[acyl-carrier protein] isomerase: fabA; 3-hydroxyacyl-[acyl-carrier-protein] dehydratase: fabZ.
12) trans-Oct-2-enoyl-[acp] <=> Octanoyl-[acp]. Octanoyl-[acp] + NAD+ <=> trans-Oct-2-enoyl-[acp] + NADH + H+ (R04958, EC 1.3.1.9). Catalysed by enoyl-[acyl-carrier protein] reductase I: fabI. Alternatively: Octanoyl-[acp] + NADP+ <=> trans-Oct-2-enoyl-[acp] + NADPH + H+ (R04959, EC 1.3.1.10). Catalysed by enoyl-[acyl-carrier protein] reductase I: fabI.
13) Octanoyl-[acp] + Malonyl-[acyl-carrier protein] => 3-Oxodecanoyl-[acp]. Octanoyl-[acp] + Malonyl-[acyl-carrier protein] <=> 3-Oxodecanoyl-[acp] + CO2 + Acyl-carrier protein (R04960, EC 2.3.1.179, 2.3.1.41). Catalysed by 3-oxoacyl-[acyl-carrier-protein] synthase I: fabB; 3-oxoacyl-[acyl-carrier-protein] synthase II: fabF, BARCL_0837.
14) 3-Oxodecanoyl-[acp] <=> (3R)-3-Hydroxydecanoyl-[acyl-carrier protein]. (3R)-3-Hydroxydecanoyl-[acyl-carrier protein] + NADP+ <=> 3-Oxodecanoyl-[acp] + NADPH (R04534, EC 1.1.1.100). Catalysed by 3-oxoacyl-[acyl-carrier protein] reductase: fabG.
15) (3R)-3-Hydroxydecanoyl-[acyl-carrier protein] <=> trans-Dec-2-enoyl-[acp]. (3R)-3-Hydroxydecanoyl-[acyl-carrier protein] <=> trans-Dec-2-enoyl-[acp] + H2O (R04535, EC 4.2.1.59). Catalysed by 3-hydroxyacyl-[acyl-carrier protein] dehydratase / trans-2-decenoyl-[acyl-carrier protein] isomerase: fabA; 3-hydroxyacyl-[acyl-carrier-protein] dehydratase: fabZ.
16) trans-Dec-2-enoyl-[acp] <=> Decanoyl-[acp]. Decanoyl-[acp] + NAD+ <=> trans-Dec-2-enoyl-[acp] + NADH + H+ (R04961, EC 1.3.1.9). Catalysed by enoyl-[acyl-carrier protein] reductase I: fabI. Alternatively: Decanoyl-[acp] + NADP+ <=> trans-Dec-2-enoyl-[acp] + NADPH + H+ (R04962, EC 1.3.1.10). Catalysed by enoyl-[acyl-carrier protein] reductase I: fabI.
17) Decanoyl-[acp] + Malonyl-[acyl-carrier protein] => 3-Oxododecanoyl-[acp]. Decanoyl-[acp] + Malonyl-[acyl-carrier protein] <=> 3-Oxododecanoyl-[acp] + CO2 + Acyl-carrier protein (R04963, EC 2.3.1.179, 2.3.1.41). Catalysed by 3-oxoacyl-[acyl-carrier-protein] synthase I: fabB; 3-oxoacyl-[acyl-carrier-protein] synthase II: fabF, BARCL_0837.
18) 3-Oxododecanoyl-[acp] <=> (3R)-3-Hydroxydodecanoyl-[acyl-carrier protein]. (3R)-3-Hydroxydodecanoyl-[acyl-carrier protein] + NADP+ <=> 3-Oxododecanoyl-[acp] + NADPH + H+ (R04964, EC 1.1.1.100). Catalysed by 3-oxoacyl-[acyl-carrier protein] reductase: fabG.
19) (3R)-3-Hydroxydodecanoyl-[acyl-carrier protein] <=> trans-Dodec-2-enoyl-[acp]. (3R)-3-Hydroxydodecanoyl-[acyl-carrier protein] <=> trans-Dodec-2-enoyl-[acp] + H2O (R04965, EC 4.2.1.59). Catalysed by 3-hydroxyacyl-[acyl-carrier protein] dehydratase / trans-2-decenoyl-[acyl-carrier protein] isomerase: fabA; 3-hydroxyacyl-[acyl-carrier-protein] dehydratase: fabZ.
20) trans-Dodec-2-enoyl-[acp] <=> Dodecanoyl-[acyl-carrier protein]. Dodecanoyl-[acyl-carrier protein] + NAD+ <=> trans-Dodec-2-enoyl-[acp] + NADH + H+ (R04724, EC 1.3.1.9). Catalysed by enoyl-[acyl-carrier protein] reductase I: fabI. Alternatively: Dodecanoyl-[acyl-carrier protein] + NADP+ <=> trans-Dodec-2-enoyl-[acp] + NADPH + H+ (R04725, EC 1.3.1.10). Catalysed by enoyl-[acyl-carrier protein] reductase I: fabI.
21) Dodecanoyl-[acyl-carrier protein] + Malonyl-[acyl-carrier protein] => 3-Oxotetradecanoyl-[acp]. Dodecanoyl-[acyl-carrier protein] + Malonyl-[acyl-carrier protein] <=> 3-Oxotetradecanoyl-[acp] + CO2 + Acyl-carrier protein (R04726, EC 2.3.1.179, 2.3.1.41). Catalysed by 3-oxoacyl-[acyl-carrier-protein] synthase I: fabB; 3-oxoacyl-[acyl-carrier-protein] synthase II: fabF, BARCL_0837.
22) 3-Oxotetradecanoyl-[acp] <=> (3R)-3-Hydroxytetradecanoyl-[acyl-carrier protein]. (3R)-3-Hydroxytetradecanoyl-[acyl-carrier protein] + NADP+ <=> 3-Oxotetradecanoyl-[acp] + NADPH + H+ (R04566, EC 1.1.1.100). Catalysed by 3-oxoacyl-[acyl-carrier protein] reductase: fabG.
23) (3R)-3-Hydroxytetradecanoyl-[acyl-carrier protein] <=> trans-Tetradec-2-enoyl-[acp]. (3R)-3-Hydroxytetradecanoyl-[acyl-carrier protein] <=> trans-Tetradec-2-enoyl-[acp] + H2O (R04568, EC 4.2.1.59). Catalysed by 3-hydroxyacyl-[acyl-carrier protein] dehydratase / trans-2-decenoyl-[acyl-carrier protein] isomerase: fabA; 3-hydroxyacyl-[acyl-carrier-protein] dehydratase: fabZ.
24) trans-Tetradec-2-enoyl-[acp] <=> Tetradecanoyl-[acp]. Tetradecanoyl-[acp] + NAD+ <=> trans-Tetradec-2-enoyl-[acp] + NADH + H+ (R04966, EC 1.3.1.9). Catalysed by enoyl-[acyl-carrier protein] reductase I: fabI. Alternatively: Tetradecanoyl-[acp] + NADP+ <=> trans-Tetradec-2-enoyl-[acp] + NADPH + H+ (R04967, EC 1.3.1.10). Catalysed by enoyl-[acyl-carrier protein] reductase I: fabI.
25) Tetradecanoyl-[acp] + Malonyl-[acyl-carrier protein] => 3-Oxohexadecanoyl-[acp]. Tetradecanoyl-[acp] + Malonyl-[acyl-carrier protein] <=> 3-Oxohexadecanoyl-[acp] + CO2 + Acyl-carrier protein (R04968, EC 2.3.1.179, 2.3.1.41). Catalysed by 3-oxoacyl-[acyl-carrier-protein] synthase I: fabB; 3-oxoacyl-[acyl-carrier-protein] synthase II: fabF, BARCL_0837.
26) 3-Oxohexadecanoyl-[acp] <=> (3R)-3-Hydroxypalmitoyl-[acyl-carrier protein]. (3R)-3-Hydroxypalmitoyl-[acyl-carrier protein] + NADP+ <=> 3-Oxohexadecanoyl-[acp] + NADPH + H+ (R04543, EC 1.1.1.100). Catalysed by 3-oxoacyl-[acyl-carrier protein] reductase: fabG.
27) (3R)-3-Hydroxypalmitoyl-[acyl-carrier protein] <=> trans-Hexadec-2-enoyl-[acp]. (3R)-3-Hydroxypalmitoyl-[acyl-carrier protein] <=> trans-Hexadec-2-enoyl-[acp] + H2O (R04544, EC 4.2.1.59). Catalysed by 3-hydroxyacyl-[acyl-carrier protein] dehydratase / trans-2-decenoyl-[acyl-carrier protein] isomerase: fabA; 3-hydroxyacyl-[acyl-carrier-protein] dehydratase: fabZ.
28) trans-Hexadec-2-enoyl-[acp] <=> Hexadecanoyl-[acp]. Hexadecanoyl-[acp] + NAD+ <=> trans-Hexadec-2-enoyl-[acp] + NADH + H+ (R04969, EC 1.3.1.9). Catalysed by enoyl-[acyl-carrier protein] reductase I: fabI. Alternatively: Hexadecanoyl-[acp] + NADP+ <=> trans-Hexadec-2-enoyl-[acp] + NADPH + H+ (R04970, EC 1.3.1.10). Catalysed by enoyl-[acyl-carrier protein] reductase I: fabI.

Fatty acid biosynthesis, initiation (module M00082, complete in this genome)
1) Acetyl-CoA <=> Malonyl-CoA. ATP + Acetyl-CoA + HCO3- <=> ADP + Orthophosphate + Malonyl-CoA (R00742, EC 6.4.1.2). Catalysed by acetyl-CoA carboxylase, biotin carboxylase subunit: accC (BARCL_0804); acetyl-CoA carboxylase carboxyl transferase subunit alpha: accA (BARCL_1353); acetyl-CoA carboxylase carboxyl transferase subunit beta: accD (BARCL_0041); acetyl-CoA carboxylase biotin carboxyl carrier protein: accB (BARCL_0805).
2) Malonyl-CoA => Malonyl-[acyl-carrier protein]. Malonyl-CoA + Acyl-carrier protein <=> CoA + Malonyl-[acyl-carrier protein] (R01626, EC 2.3.1.39). Catalysed by [acyl-carrier-protein] S-malonyltransferase: fabD (BARCL_0549).
3) From the substrate of step 1: Acetyl-CoA => Acetyl-[acyl-carrier protein]. Reaction R01624. No gene is listed for this step.
4) Acetyl-[acyl-carrier protein] + Malonyl-[acyl-carrier protein] => Acetoacetyl-[acp]. Reaction R04355 (fabB, fabF, BARCL_0837), as in step 1 of module M00083.
Alternative to steps 3-4: Acetyl-CoA + Malonyl-[acyl-carrier protein] => Acetoacetyl-[acp]. Acetyl-CoA + Malonyl-[acyl-carrier protein] <=> Acetoacetyl-[acp] + CoA + CO2 (R10707, EC 2.3.1.180). Catalysed by 3-oxoacyl-[acyl-carrier-protein] synthase III: fabH (BARCL_0819).

Further reactions
Acyl-[acyl-carrier protein] + Malonyl-[acyl-carrier protein] => 3-Oxoacyl-[acyl-carrier protein]. Acyl-[acyl-carrier protein] + Malonyl-[acyl-carrier protein] <=> 3-Oxoacyl-[acyl-carrier protein] + CO2 + Acyl-carrier protein (R02768, EC 2.3.1.179, 2.3.1.41). Catalysed by 3-oxoacyl-[acyl-carrier-protein] synthase I: fabB; 3-oxoacyl-[acyl-carrier-protein] synthase II: fabF, BARCL_0837.
3-Oxoacyl-[acyl-carrier protein] <=> (3R)-3-Hydroxyacyl-[acyl-carrier protein]. (3R)-3-Hydroxyacyl-[acyl-carrier protein] + NADP+ <=> 3-Oxoacyl-[acyl-carrier protein] + NADPH + H+ (R02767, EC 1.1.1.100). Catalysed by 3-oxoacyl-[acyl-carrier protein] reductase: fabG.
(3R)-3-Hydroxyacyl-[acyl-carrier protein] <=> trans-2,3-Dehydroacyl-[acyl-carrier protein]. (3R)-3-Hydroxyacyl-[acyl-carrier protein] <=> trans-2,3-Dehydroacyl-[acyl-carrier protein] + H2O (R10208, EC 4.2.1.59). Catalysed by 3-hydroxyacyl-[acyl-carrier protein] dehydratase / trans-2-decenoyl-[acyl-carrier protein] isomerase: fabA; 3-hydroxyacyl-[acyl-carrier-protein] dehydratase: fabZ.
trans-2,3-Dehydroacyl-[acyl-carrier protein] <=> Acyl-[acyl-carrier protein]. Acyl-[acyl-carrier protein] + NAD+ <=> trans-2,3-Dehydroacyl-[acyl-carrier protein] + NADH + H+ (R01403, EC 1.3.1.9). Catalysed by enoyl-[acyl-carrier protein] reductase I: fabI.
trans-2,3-Dehydroacyl-[acyl-carrier protein] <=> Acyl-[acyl-carrier protein]. Acyl-[acyl-carrier protein] + NADP+ <=> trans-2,3-Dehydroacyl-[acyl-carrier protein] + NADPH + H+ (R01404, EC 1.3.1.10). Catalysed by enoyl-[acyl-carrier protein] reductase I: fabI.
Hexadecanoyl-[acp] + Malonyl-[acyl-carrier protein] => 3-Oxostearoyl-[acp]. Hexadecanoyl-[acp] + Malonyl-[acyl-carrier protein] <=> 3-Oxostearoyl-[acp] + Acyl-carrier protein + CO2 (R07762, EC 2.3.1.179, 2.3.1.41). Catalysed by 3-oxoacyl-[acyl-carrier-protein] synthase I: fabB; 3-oxoacyl-[acyl-carrier-protein] synthase II: fabF, BARCL_0837.
3-Oxostearoyl-[acp] <=> (3R)-3-Hydroxyoctadecanoyl-[acyl-carrier protein]. 3-Oxostearoyl-[acp] + NADPH + H+ <=> (3R)-3-Hydroxyoctadecanoyl-[acyl-carrier protein] + NADP+ (R07763, EC 1.1.1.100). Catalysed by 3-oxoacyl-[acyl-carrier protein] reductase: fabG.
(3R)-3-Hydroxyoctadecanoyl-[acyl-carrier protein] <=> (2E)-Octadecenoyl-[acp]. (3R)-3-Hydroxyoctadecanoyl-[acyl-carrier protein] <=> (2E)-Octadecenoyl-[acp] + H2O (R07764, EC 2.3.1.-, 4.2.1.-). Catalysed by 3-hydroxyacyl-[acyl-carrier-protein] dehydratase: fabZ.
(2E)-Octadecenoyl-[acp] <=> Octadecanoyl-[acyl-carrier protein]. (2E)-Octadecenoyl-[acp] + NADH + H+ <=> Octadecanoyl-[acyl-carrier protein] + NAD+ (R07765, EC 1.3.1.9). Catalysed by enoyl-[acyl-carrier protein] reductase I: fabI.
trans-Dec-2-enoyl-[acp] <=> cis-Dec-3-enoyl-[acp] (R07639, EC 5.3.3.14). Catalysed by 3-hydroxyacyl-[acyl-carrier protein] dehydratase / trans-2-decenoyl-[acyl-carrier protein] isomerase: fabA.

Other genes on the map
acpP (BARCL_0551): Acyl carrier protein [K02078]

Modules complete in this genome
Fatty acid biosynthesis, initiation (M00082)
Fatty acid biosynthesis, elongation (M00083)
